Organism: Tetradesmus obliquus. Proteins placed by automatic annotation (unreviewed entries).

Sub-pathway: alpha-D-mannose 1-phosphate from D-fructose 6-phosphate
Step 1 of 2: mannose-6-phosphate isomerase (EC 5.3.1.8). Genes: BQ4739_LOCUS15186 (A0A383WB74)
  D-mannose 6-phosphate = D-fructose 6-phosphate [RHEA:12356]
Step 2 of 2: phosphomannomutase (EC 5.4.2.8). Genes: BQ4739_LOCUS11841 (A0A383W210)
  alpha-D-mannose 1-phosphate = D-mannose 6-phosphate [RHEA:11140]

Not placed at a step:
Other members. Genes: BQ4739_LOCUS14463 (A0A383VNL7), BQ4739_LOCUS15076 (A0A383WAW4), BQ4739_LOCUS18977 (A0A383WNB1)

Pathway: GDP-alpha-D-mannose biosynthesis (nucleotide-sugar biosynthesis) in Tetradesmus obliquus.
